AGORA2 Bacteroides vulgatus PC510: Transport, periplasmatic (part 2 of 3)
Organism: Bacteroides vulgatus PC510
587 reactions.

reaction | equation | compartment | EC | gene rule | PMID
CZPtex: Clonazepam diffusion extracellular to periplasm | Clonazepam [extracellular space] <-> Clonazepam [periplasm] | several | - | - | -
tCZPpp: Clonazepam transport, reversible, hypothetical reaction, periplasmatic | Clonazepam [periplasm] <-> Clonazepam [cytosol] | several | - | - | -
DAA_GLCtex: Deaminated Amiodarone Glucuronide (M14) diffusion extracellular to periplasm | Deaminated Amiodarone Glucuronide (M14) [extracellular space] <-> Deaminated Amiodarone Glucuronide (M14) [periplasm] | several | - | - | -
DAAtex: Deaminated Amiodarone (M5) diffusion extracellular to periplasm | Deaminated Amiodarone (M5) [extracellular space] <-> Deaminated Amiodarone (M5) [periplasm] | several | - | - | -
DCATpp: Deoxycholate exporter, periplasmatic | deoxycholic acid [cytosol] + H+ [cytosol] <-> deoxycholic acid [periplasm] + H+ [periplasm] | several | - | - | -
DCHACtex: deoxycholic acid diffusion extracellular to periplasm | deoxycholic acid [extracellular space] <-> deoxycholic acid [periplasm] | several | - | - | -
DCF_GLCtex: Diclofenac Acyl Glucuronide diffusion extracellular to periplasm | Diclofenac Acyl Glucuronide [extracellular space] <-> Diclofenac Acyl Glucuronide [periplasm] | several | - | - | -
DCFtex: Diclofenac diffusion extracellular to periplasm | Diclofenac [extracellular space] <-> Diclofenac [periplasm] | several | - | - | -
DDEA_GLCtex: Di-N-Desethylamiodarone Glucuronide Conjugate (DDEA_Glc)  diffusion extracellular to periplasm | Di-N-Desethylamiodarone Glucuronide Conjugate (DDEA_Glc) [extracellular space] <-> Di-N-Desethylamiodarone Glucuronide Conjugate (DDEA_Glc) [periplasm] | several | - | - | -
DDEAtex: Di-N-Desethylamiodarone (DDEA)  diffusion extracellular to periplasm | Di-N-Desethylamiodarone (DDEA) [extracellular space] <-> Di-N-Desethylamiodarone (DDEA) [periplasm] | several | - | - | -
DES_ASTZL_GLCtex: Desmethylastemozole Glucuronide diffusion extracellular to periplasm | Desmethylastemozole Glucuronide [extracellular space] <-> Desmethylastemozole Glucuronide [periplasm] | several | - | - | -
DES_ASTZLtex: Desmethylastemizole diffusion extracellular to periplasm | Desmethylastemizole [extracellular space] <-> Desmethylastemizole [periplasm] | several | - | - | -
DEXTRINtex: Dextrin diffusion extracellular to periplasm | Dextrin [extracellular space] <-> Dextrin [periplasm] | several | - | - | -
DEXTRINabcpp: Dextrin uptake via ABC transporter, periplasmatic | ATP [cytosol] + Dextrin [periplasm] + H2O [cytosol] -> ADP [cytosol] + Dextrin [cytosol] + H+ [cytosol] + phosphate [cytosol] | several | - | - | -
DFDCYTDtex: Gemcitabine diffusion extracellular to periplasm | Gemcitabine [extracellular space] <-> Gemcitabine [periplasm] | several | - | - | -
DFDCYTDabcpp: Gemcitabine (2,2-difluorodeoxycytidine) Purine nucleoside ABC transporter, periplasmatic | ATP [cytosol] + Gemcitabine [periplasm] + H2O [cytosol] -> ADP [cytosol] + Gemcitabine [cytosol] + H+ [cytosol] + phosphate [cytosol] | several | - | - | -
DFDURItepp: 2,2-Difluorodeoxyuridine export, periplasmatic | 2,2-Difluorodeoxyuridine [cytosol] -> 2,2-Difluorodeoxyuridine [periplasm] | several | - | - | -
DFDURItex: 2,2-Difluorodeoxyuridine diffusion extracellular to periplasm | 2,2-Difluorodeoxyuridine [extracellular space] <-> 2,2-Difluorodeoxyuridine [periplasm] | several | - | - | -
DGCHOLtex: glycochenodeoxycholate diffusion extracellular to periplasm | glycochenodeoxycholate [extracellular space] <-> glycochenodeoxycholate [periplasm] | several | - | - | -
DIGOXIN_GLCtex: Digoxin 16-Glucuronide diffusion extracellular to periplasm | Digoxin 16-Glucuronide [extracellular space] <-> Digoxin 16-Glucuronide [periplasm] | several | - | - | -
DIGOXINtex: Digoxin diffusion extracellular to periplasm | Digoxin [extracellular space] <-> Digoxin [periplasm] | several | - | - | -
DLB_GLCtex: Deleobuvir Glucuronide diffusion extracellular to periplasm | Deleobuvir Glucuronide [extracellular space] <-> Deleobuvir Glucuronide [periplasm] | several | - | - | -
DLBtex: Deleobuvir diffusion extracellular to periplasm | Deleobuvir [extracellular space] <-> Deleobuvir [periplasm] | several | - | - | -
DNPZ_5DEStex: 5-O-Desmethyl Donepezil diffusion extracellular to periplasm | 5-O-Desmethyl Donepezil [extracellular space] <-> 5-O-Desmethyl Donepezil [periplasm] | several | - | - | -
DNPZ_6DEStex: 6-O-Desmethyldonepezil diffusion extracellular to periplasm | 6-O-Desmethyldonepezil [extracellular space] <-> 6-O-Desmethyldonepezil [periplasm] | several | - | - | -
DNPZ_M11tex: Donepezil Metabolite M11 diffusion extracellular to periplasm | Donepezil Metabolite M11 [extracellular space] <-> Donepezil Metabolite M11 [periplasm] | several | - | - | -
DNPZ_M12tex: Donepezil Metabolite M12 diffusion extracellular to periplasm | Donepezil Metabolite M12 [extracellular space] <-> Donepezil Metabolite M12 [periplasm] | several | - | - | -
DNPZ_M13tex: Donepezil Metabolite M13 diffusion extracellular to periplasm | Donepezil Metabolite M13 [extracellular space] <-> Donepezil Metabolite M13 [periplasm] | several | - | - | -
DNPZ_M14tex: Donepezil Metabolite M14 diffusion extracellular to periplasm | Donepezil Metabolite M14 [extracellular space] <-> Donepezil Metabolite M14 [periplasm] | several | - | - | -
DNPZ_M9tex: Donepezil Metabolite M9 diffusion extracellular to periplasm | Donepezil Metabolite M9 [extracellular space] <-> Donepezil Metabolite M9 [periplasm] | several | - | - | -
DOH_ETR_GLCtex: Etravarine Dihydroxylated Glucuronide diffusion extracellular to periplasm | Etravarine Dihydroxylated Glucuronide [extracellular space] <-> Etravarine Dihydroxylated Glucuronide [periplasm] | several | - | - | -
DOH_ETRtex: Etravarine Dihydroxylated (M4, M5, M6) diffusion extracellular to periplasm | Etravarine Dihydroxylated (M4, M5, M6) [extracellular space] <-> Etravarine Dihydroxylated (M4, M5, M6) [periplasm] | several | - | - | -
DOH_VCZ_GLCtex: Dihydroxyvoriconazole Glucuronide diffusion extracellular to periplasm | Dihydroxyvoriconazole Glucuronide [extracellular space] <-> Dihydroxyvoriconazole Glucuronide [periplasm] | several | - | - | -
DOH_VCZtex: Dihydroxyvoriconazole diffusion extracellular to periplasm | Dihydroxyvoriconazole [extracellular space] <-> Dihydroxyvoriconazole [periplasm] | several | - | - | -
DST_ANTIGENtex: disialyl-T antigen diffusion extracellular to periplasm | disialyl-T antigen [extracellular space] <-> disialyl-T antigen [periplasm] | several | - | - | -
DXO_GLCtex: Dextrorphan O-Glucuronide diffusion extracellular to periplasm | Dextrorphan O-Glucuronide [extracellular space] <-> Dextrorphan O-Glucuronide [periplasm] | several | - | - | -
DXOtex: Dextrorphan diffusion extracellular to periplasm | Dextrorphan [extracellular space] <-> Dextrorphan [periplasm] | several | - | - | -
EFV_GLCtex: Efavirenz Glucuronide diffusion extracellular to periplasm | Efavirenz Glucuronide [extracellular space] <-> Efavirenz Glucuronide [periplasm] | several | - | - | -
EFVtex: Efavirenz diffusion extracellular to periplasm | Efavirenz [extracellular space] <-> Efavirenz [periplasm] | several | - | - | -
ELTR_GLCtex: Eltrombopag Glucuronide (M2) diffusion extracellular to periplasm | Eltrombopag Glucuronide (M2) [extracellular space] <-> Eltrombopag Glucuronide (M2) [periplasm] | several | - | - | -
ELTR_M3tex: Eltrombopag M3 (Glucuronide Conjugate) diffusion extracellular to periplasm | Eltrombopag M3 (Glucuronide Conjugate) [extracellular space] <-> Eltrombopag M3 (Glucuronide Conjugate) [periplasm] | several | - | - | -
ELTR_M4tex: Eltrombopag M4 (Glucuronide Conjugate) diffusion extracellular to periplasm | Eltrombopag M4 (Glucuronide Conjugate) [extracellular space] <-> Eltrombopag M4 (Glucuronide Conjugate) [periplasm] | several | - | - | -
ELTRtex: Eltrombopag diffusion extracellular to periplasm | Eltrombopag [extracellular space] <-> Eltrombopag [periplasm] | several | - | - | -
ESTRADIOLGLCtex: 17beta-estradiol 3-glucosiduronic acid diffusion extracellular to periplasm | 17beta-estradiol 3-glucosiduronic acid [extracellular space] <-> 17beta-estradiol 3-glucosiduronic acid [periplasm] | several | - | - | -
ESTRADIOLtex: estradiol diffusion extracellular to periplasm | Estradiol c [extracellular space] <-> Estradiol c [periplasm] | several | - | - | -
ESTRIOLGLCtex: 16-Glucuronide-estriol diffusion extracellular to periplasm | 16-Glucuronide-estriol [extracellular space] <-> 16-Glucuronide-estriol [periplasm] | several | - | - | -
ESTRIOLtex: estriol diffusion extracellular to periplasm | Estriol c [extracellular space] <-> Estriol c [periplasm] | several | - | - | -
ESTRONEGLCtex: estrone 3-glucosiduronic acid diffusion extracellular to periplasm | estrone 3-glucosiduronic acid [extracellular space] <-> estrone 3-glucosiduronic acid [periplasm] | several | - | - | -
ESTRONEtex: estrone diffusion extracellular to periplasm | Estrone cytosol [extracellular space] <-> Estrone cytosol [periplasm] | several | - | - | -
EZTMB_GLCtex: Ezetimibe Glucuronide diffusion extracellular to periplasm | Ezetimibe Glucuronide [extracellular space] <-> Ezetimibe Glucuronide [periplasm] | several | - | - | -
EZTMBtex: Ezetimibe diffusion extracellular to periplasm | Ezetimibe [extracellular space] <-> Ezetimibe [periplasm] | several | - | - | -
F1Atex: F1alpha diffusion extracellular to periplasm | F1alpha [extracellular space] <-> F1alpha [periplasm] | several | - | - | -
FE2tex: Fe2+ diffusion extracellular to periplasm | Fe2+ [extracellular space] <-> Fe2+ [periplasm] | several | - | - | -
FE2abcpp: iron (II) transport via ABC system, periplasmatic | ATP [cytosol] + Fe2+ [periplasm] + H2O [cytosol] -> ADP [cytosol] + Fe2+ [cytosol] + H+ [cytosol] + phosphate [cytosol] | several | - | - | -
FE3tex: Fe3+ diffusion extracellular to periplasm | Fe3+ [extracellular space] <-> Fe3+ [periplasm] | several | - | - | -
FE3abcpp: iron (III) transport via ABC system, periplasmatic | ATP [cytosol] + Fe3+ [periplasm] + H2O [cytosol] -> ADP [cytosol] + Fe3+ [cytosol] + H+ [cytosol] + phosphate [cytosol] | several | 3.6.3.30 | - | -
FORtex: Formate diffusion extracellular to periplasm | Formate [extracellular space] <-> Formate [periplasm] | several | - | - | -
FORtpp: formate transport via diffusion, periplasmatic | Formate [periplasm] <-> Formate [cytosol] | several | - | - | -
FRUtex: D-Fructose diffusion extracellular to periplasm | D-Fructose [extracellular space] <-> D-Fructose [periplasm] | several | - | - | -
FRUt2rpp: D-fructose transport in via proton symport reversible, periplasmatic | D-Fructose [periplasm] + H+ [periplasm] <-> D-Fructose [cytosol] + H+ [cytosol] | several | - | - | -
FUMtex: Fumarate diffusion extracellular to periplasm | Fumarate [extracellular space] <-> Fumarate [periplasm] | several | - | - | -
FUMt2pp: fumarate irreversible transport via symport, periplasmatic | Fumarate [periplasm] + H+ [periplasm] -> Fumarate [cytosol] + H+ [cytosol] | several | - | - | -
FVSGLUCtex: fluvstatin-glucuronide diffusion extracellular to periplasm | fluvstatin-glucuronide [extracellular space] <-> fluvstatin-glucuronide [periplasm] | several | - | - | -
FVSTETGLUtex: des-isopropyl-dihydro-fluvastatin-tetranor-glucuronide diffusion extracellular to periplasm | des-isopropyl-dihydro-fluvastatin-tetranor-glucuronide [extracellular space] <-> des-isopropyl-dihydro-fluvastatin-tetranor-glucuronide [periplasm] | several | - | - | -
FVSTETtex: des-isopropyl-dihydro-fluvastatin-tetranor diffusion extracellular to periplasm | des-isopropyl-dihydro-fluvastatin-tetranor [extracellular space] <-> des-isopropyl-dihydro-fluvastatin-tetranor [periplasm] | several | - | - | -
FVStex: fluvastatin diffusion extracellular to periplasm | fluvastatin [extracellular space] <-> fluvastatin [periplasm] | several | - | - | -
GALTtex: galactitol diffusion extracellular to periplasm | galactitol [extracellular space] <-> galactitol [periplasm] | several | - | - | -
GALTptspp: Galactitol transport via PEP:Pyr PTS, periplasmatic | galactitol [periplasm] + Phosphoenolpyruvate [cytosol] -> Galactitol 1-phosphate [cytosol] + Pyruvate [cytosol] | several | - | - | -
PYRt2rpp: Transport of Pyruvate Reversible via Proton Symport, periplasmatic | H+ [periplasm] + Pyruvate [periplasm] <-> H+ [cytosol] + Pyruvate [cytosol] | several | - | - | -
GALURt2rpp: galacturonate transport in via proton symport, periplasmatic | D-Galacturonate [cytosol] + H+ [cytosol] <-> D-Galacturonate [periplasm] + H+ [periplasm] | several | - | - | -
GALURtex: D-Galacturonate diffusion extracellular to periplasm | D-Galacturonate [extracellular space] <-> D-Galacturonate [periplasm] | several | - | - | -
GALtex: D-Galactose diffusion extracellular to periplasm | D-Galactose [extracellular space] <-> D-Galactose [periplasm] | several | - | - | -
GALabcpp: D-galactose transport via ABC system, periplasmatic | ATP [cytosol] + D-Galactose [periplasm] + H2O [cytosol] -> ADP [cytosol] + D-Galactose [cytosol] + H+ [cytosol] + phosphate [cytosol] | several | 3.6.3.17 | - | -
GALt1rpp: Galactose Transport (Uniport), periplasmatic | D-Galactose [periplasm] <-> D-Galactose [cytosol] | several | - | - | -
GALt2_2ipp: D-Galactose Transport via Proton Symport, periplasmatic | D-Galactose [periplasm] + 2 H+ [periplasm] -> D-Galactose [cytosol] + 2 H+ [cytosol] | several | - | - | -
GAMtex: D-Glucosamine diffusion extracellular to periplasm | D-Glucosamine [extracellular space] <-> D-Glucosamine [periplasm] | several | - | - | -
GAMt2rpp: glucosamine transport (proton symport), periplasmatic | D-Glucosamine [periplasm] + H+ [periplasm] <-> D-Glucosamine [cytosol] + H+ [cytosol] | several | - | - | -
GBBTNtex: gamma-butyrobetaine diffusion extracellular to periplasm | gamma-butyrobetaine [extracellular space] <-> gamma-butyrobetaine [periplasm] | several | - | - | -
GBBTNabcpp: gbbtn[c] ABC transport, periplasmatic | ATP [cytosol] + gamma-butyrobetaine [periplasm] + H2O [cytosol] -> ADP [cytosol] + gamma-butyrobetaine [cytosol] + H+ [cytosol] + phosphate [cytosol] | several | - | - | -
GCHOLAtex: Glycocholate diffusion extracellular to periplasm | glycocholate [extracellular space] <-> glycocholate [periplasm] | several | - | - | -
GLC3MEACPtex: glucuronide-conjugate of 3-methoxy-acetaminophen diffusion extracellular to periplasm | glucuronide-conjugate of 3-methoxy-acetaminophen [extracellular space] <-> glucuronide-conjugate of 3-methoxy-acetaminophen [periplasm] | several | - | - | -
GLCURtex: D-glucuronate diffusion extracellular to periplasm | D-glucuronate [extracellular space] <-> D-glucuronate [periplasm] | several | - | - | -
GLCURt2rpp: glucuronate transport in via proton symport, periplasmatic | D-glucuronate [periplasm] + H+ [periplasm] <-> D-glucuronate [cytosol] + H+ [cytosol] | several | - | - | -
GLC_Dtex: D-glucose diffusion extracellular to periplasm | D-glucose [extracellular space] <-> D-glucose [periplasm] | several | - | - | -
GLCabcpp: D-glucose transport via ABC system, periplasmatic | ATP [cytosol] + D-glucose [periplasm] + H2O [cytosol] -> ADP [cytosol] + D-glucose [cytosol] + H+ [cytosol] + phosphate [cytosol] | several | 3.6.3.17 | - | -
GLCt2pp: D-glucose transport in via proton symport, periplasmatic | D-glucose [periplasm] + H+ [periplasm] -> D-glucose [cytosol] + H+ [cytosol] | several | - | - | -
GLTMN_GLCtex: Galantamine Glucuronide diffusion extracellular to periplasm | Galantamine Glucuronide [extracellular space] <-> Galantamine Glucuronide [periplasm] | several | - | - | -
GLTMNtex: Galantamine diffusion extracellular to periplasm | Galantamine [extracellular space] <-> Galantamine [periplasm] | several | - | - | -
GLU_Ltex: L-glutamate diffusion extracellular to periplasm | L-glutamate [extracellular space] <-> L-glutamate [periplasm] | several | - | - | -
GLUt4rpp: Na+/glutamate symport (reversible), periplasmatic | L-glutamate [periplasm] + Sodium [periplasm] <-> L-glutamate [cytosol] + Sodium [cytosol] | several | - | - | -
GLYBtex: glycine betaine diffusion extracellular to periplasm | glycine betaine [extracellular space] <-> glycine betaine [periplasm] | several | - | - | -
GLYBabcpp: Glycine betaine transport via ABC system, periplasmatic | ATP [cytosol] + glycine betaine [periplasm] + H2O [cytosol] -> ADP [cytosol] + glycine betaine [cytosol] + H+ [cytosol] + phosphate [cytosol] | several | - | - | -
GLYGN2tex: glycogen, structure 2 (glycogenin-1,6-{7[1,4-Glc], 4[1,4-Glc]}) diffusion extracellular to periplasm | glycogen, structure 2 (glycogenin-1,6-{7[1,4-Glc], 4[1,4-Glc]}) [extracellular space] <-> glycogen, structure 2 (glycogenin-1,6-{7[1,4-Glc], 4[1,4-Glc]}) [periplasm] | several | - | - | -
GLYGN4tex: glycogen, structure 4 (glycogenin-1,6-{2[1,4-Glc], [1,4-Glc]}) diffusion extracellular to periplasm | glycogen, structure 4 (glycogenin-1,6-{2[1,4-Glc], [1,4-Glc]}) [extracellular space] <-> glycogen, structure 4 (glycogenin-1,6-{2[1,4-Glc], [1,4-Glc]}) [periplasm] | several | - | - | -
GLYGN5tex: glycogen, structure 5 (glycogenin-2[1,4-Glc]) diffusion extracellular to periplasm | glycogen, structure 5 (glycogenin-2[1,4-Glc]) [extracellular space] <-> glycogen, structure 5 (glycogenin-2[1,4-Glc]) [periplasm] | several | - | - | -
GLYtex: Glycine diffusion extracellular to periplasm | Glycine [extracellular space] <-> Glycine [periplasm] | several | - | - | -
GMFL_GLCtex: Gemfibrozil 1-O-Beta-Glucuronide diffusion extracellular to periplasm | Gemfibrozil 1-O-Beta-Glucuronide [extracellular space] <-> Gemfibrozil 1-O-Beta-Glucuronide [periplasm] | several | - | - | -
GMFL_MIII_GLCtex: M3 Glucuronide diffusion extracellular to periplasm | M3 Glucuronide [extracellular space] <-> M3 Glucuronide [periplasm] | several | - | - | -
GMFL_MIIItex: Gemfibrozil M3 (Benzoic Acid Metabolite) diffusion extracellular to periplasm | Gemfibrozil M3 (Benzoic Acid Metabolite) [extracellular space] <-> Gemfibrozil M3 (Benzoic Acid Metabolite) [periplasm] | several | - | - | -
GMFL_MII_GLCtex: M2 Glucuronide diffusion extracellular to periplasm | M2 Glucuronide [extracellular space] <-> M2 Glucuronide [periplasm] | several | - | - | -
GMFL_MIItex: Gemfibrozil M2 (Benzyl Alcohol Metabolite) diffusion extracellular to periplasm | Gemfibrozil M2 (Benzyl Alcohol Metabolite) [extracellular space] <-> Gemfibrozil M2 (Benzyl Alcohol Metabolite) [periplasm] | several | - | - | -
GMFL_MI_GLCtex: M1 Glucuronide diffusion extracellular to periplasm | M1 Glucuronide [extracellular space] <-> M1 Glucuronide [periplasm] | several | - | - | -
GMFL_MItex: Gemfibrozil M1 (4-Ring Hydroxylated Metabolite) diffusion extracellular to periplasm | Gemfibrozil M1 (4-Ring Hydroxylated Metabolite) [extracellular space] <-> Gemfibrozil M1 (4-Ring Hydroxylated Metabolite) [periplasm] | several | - | - | -
GMFLtex: Gemfibrozil diffusion extracellular to periplasm | Gemfibrozil [extracellular space] <-> Gemfibrozil [periplasm] | several | - | - | -
GNCORE1tex: GlcNAc-alpha-1,4-Core 1 diffusion extracellular to periplasm | GlcNAc-alpha-1,4-Core 1 [extracellular space] <-> GlcNAc-alpha-1,4-Core 1 [periplasm] | several | - | - | -
GNCORE2tex: GlcNAc-alpha-1,4-Core 2 diffusion extracellular to periplasm | GlcNAc-alpha-1,4-Core 2 [extracellular space] <-> GlcNAc-alpha-1,4-Core 2 [periplasm] | several | - | - | -
GTACMPtex: glucuronide-thiomethyl-acetaminophen conjugate diffusion extracellular to periplasm | glucuronide-thiomethyl-acetaminophen conjugate [extracellular space] <-> glucuronide-thiomethyl-acetaminophen conjugate [periplasm] | several | - | - | -
GTHOXtex: Oxidized glutathione diffusion extracellular to periplasm | Oxidized glutathione [extracellular space] <-> Oxidized glutathione [periplasm] | several | - | - | -
GTHOXti3pp: oxidized glutathione irreversible uniport, periplasmatic | Oxidized glutathione [periplasm] -> Oxidized glutathione [cytosol] | several | - | - | -
H2Otex: Water diffusion extracellular to periplasm | H2O [extracellular space] <-> H2O [periplasm] | several | - | - | -
H2Otpp: H2O Transport via Diffusion, periplasmatic | H2O [periplasm] <-> H2O [cytosol] | several | - | - | -
H2Stex: Hydrogen sulfide diffusion extracellular to periplasm | Hydrogen sulfide [extracellular space] <-> Hydrogen sulfide [periplasm] | several | - | - | -
H2Stpp: h2s transport (diffusion), periplasmatic | Hydrogen sulfide [periplasm] <-> Hydrogen sulfide [cytosol] | several | - | - | -
H2tdpp: hydrogen transport, periplasmatic | Hydrogen [cytosol] <-> Hydrogen [periplasm] | several | - | - | -
H2tex: Hydrogen diffusion extracellular to periplasm | Hydrogen [extracellular space] <-> Hydrogen [periplasm] | several | - | - | -
HG2abcpp: Mercury (Hg+2) ABC transporter, periplasmatic | ATP [cytosol] + H2O [cytosol] + Hg2+ [cytosol] -> ADP [cytosol] + H+ [cytosol] + Hg2+ [periplasm] + phosphate [cytosol] | several | - | - | -
HG2tex: Hg2+ diffusion extracellular to periplasm | Hg2+ [extracellular space] <-> Hg2+ [periplasm] | several | - | - | -
HST_37_DIGLCtex: Hesperetin 3,7-Diglucuronide diffusion extracellular to periplasm | Hesperetin 3,7-Diglucuronide [extracellular space] <-> Hesperetin 3,7-Diglucuronide [periplasm] | several | - | - | -
HST_3GLC_7Stex: Hesperetin 3-O-Glucuronide 7-Sulfate diffusion extracellular to periplasm | Hesperetin 3-O-Glucuronide 7-Sulfate [extracellular space] <-> Hesperetin 3-O-Glucuronide 7-Sulfate [periplasm] | several | - | - | -
HST_3_GLCtex: Hesperetin 3-O-Glucuronide (Aglycone Of Hesperidin) diffusion extracellular to periplasm | Hesperetin 3-O-Glucuronide (Aglycone Of Hesperidin) [extracellular space] <-> Hesperetin 3-O-Glucuronide (Aglycone Of Hesperidin) [periplasm] | several | - | - | -
HST_3_Stex: Hesperetin 3-O-Sulfate diffusion extracellular to periplasm | Hesperetin 3-O-Sulfate [extracellular space] <-> Hesperetin 3-O-Sulfate [periplasm] | several | - | - | -
HST_7GLC_3Stex: Hesperetin 7-O-Glucuronide 3-Sulfate diffusion extracellular to periplasm | Hesperetin 7-O-Glucuronide 3-Sulfate [extracellular space] <-> Hesperetin 7-O-Glucuronide 3-Sulfate [periplasm] | several | - | - | -
HST_7_GLCtex: Hesperetin 7-O-Glucuronide (Aglycone Of Hesperidin) diffusion extracellular to periplasm | Hesperetin 7-O-Glucuronide (Aglycone Of Hesperidin) [extracellular space] <-> Hesperetin 7-O-Glucuronide (Aglycone Of Hesperidin) [periplasm] | several | - | - | -
HST_7_Stex: Hesperetin 7-O-Sulfate diffusion extracellular to periplasm | Hesperetin 7-O-Sulfate [extracellular space] <-> Hesperetin 7-O-Sulfate [periplasm] | several | - | - | -
HSTtex: Hesperetin diffusion extracellular to periplasm | Hesperetin [extracellular space] <-> Hesperetin [periplasm] | several | - | - | -
Htex: proton diffusion extracellular to periplasm | H+ [extracellular space] <-> H+ [periplasm] | several | - | - | -
IBUPGLUCtex: ibuprofen acyl glucuronide diffusion extracellular to periplasm | ibuprofen acyl glucuronide [extracellular space] <-> ibuprofen acyl glucuronide [periplasm] | several | - | - | -
IBUP_Stex: ibuprofen-S diffusion extracellular to periplasm | ibuprofen-S [extracellular space] <-> ibuprofen-S [periplasm] | several | - | - | -
IMN_GLCtex: Indomethacin Glucuronide diffusion extracellular to periplasm | Indomethacin Glucuronide [extracellular space] <-> Indomethacin Glucuronide [periplasm] | several | - | - | -
IMNtex: Indomethacin diffusion extracellular to periplasm | Indomethacin [extracellular space] <-> Indomethacin [periplasm] | several | - | - | -
INULINtex: Chicory inulin, 30 monosaccharide units (29 fru, 1 glc) on average diffusion extracellular to periplasm | Chicory inulin [extracellular space] <-> Chicory inulin [periplasm] | several | - | - | -
INV_M1tex: Indanyl Glucuronide M1 diffusion extracellular to periplasm | Indanyl Glucuronide M1 [extracellular space] <-> Indanyl Glucuronide M1 [periplasm] | several | - | - | -
INVtex: Indinavir diffusion extracellular to periplasm | Indinavir [extracellular space] <-> Indinavir [periplasm] | several | - | - | -
ISOBUTtex: Isobutyrate, 2-Methylpropanoate diffusion extracellular to periplasm | Isobutyrate, 2-Methylpropanoate [extracellular space] <-> Isobutyrate, 2-Methylpropanoate [periplasm] | several | - | - | -
ISOBUTt2rpp: Isobutyrate transport via proton symport, periplasmatic | H+ [periplasm] + Isobutyrate, 2-Methylpropanoate [periplasm] <-> H+ [cytosol] + Isobutyrate, 2-Methylpropanoate [cytosol] | several | - | - | -
ISOCAPRtex: Isocaproate diffusion extracellular to periplasm | Isocaproate [extracellular space] <-> Isocaproate [periplasm] | several | - | - | -
ISOCAPRt2rpp: Isocaproate transport via proton symport, periplasmatic | H+ [periplasm] + Isocaproate [periplasm] <-> H+ [cytosol] + Isocaproate [cytosol] | several | - | - | -
ISOSORBIDE_5MN_GLCtex: Isosorbide 5-Mononitrate 2-Beta-D-Glucuronide diffusion extracellular to periplasm | Isosorbide 5-Mononitrate 2-Beta-D-Glucuronide [extracellular space] <-> Isosorbide 5-Mononitrate 2-Beta-D-Glucuronide [periplasm] | several | - | - | -
ISOSORBIDE_5MNtex: Isosorbide 5-Mononitrate  diffusion extracellular to periplasm | Isosorbide 5-Mononitrate [extracellular space] <-> Isosorbide 5-Mononitrate [periplasm] | several | - | - | -
ISOVALtex: Isovalerate, 3-Methylbutanoate diffusion extracellular to periplasm | Isovalerate, 3-Methylbutanoate [extracellular space] <-> Isovalerate, 3-Methylbutanoate [periplasm] | several | - | - | -
ISOVALt2rpp: Isovalerate transport via proton symport, periplasmatic | H+ [periplasm] + Isovalerate, 3-Methylbutanoate [periplasm] <-> H+ [cytosol] + Isovalerate, 3-Methylbutanoate [cytosol] | several | - | - | -
KESTOPTtex: Kestopentaose (4 fru, 1 glc inulin-type fructo-oligosaccharide) diffusion extracellular to periplasm | Kestopentaose (4 fru, 1 glc inulin-type fructo-oligosaccharide) [extracellular space] <-> Kestopentaose (4 fru, 1 glc inulin-type fructo-oligosaccharide) [periplasm] | several | - | - | -
KESTOTTRtex: Kestotetraose (3 fru, 1 glc inulin-type fructo-oligosaccharide) diffusion extracellular to periplasm | Kestotetraose (3 fru, 1 glc inulin-type fructo-oligosaccharide) [extracellular space] <-> Kestotetraose (3 fru, 1 glc inulin-type fructo-oligosaccharide) [periplasm] | several | - | - | -
KESTOtex: Kestose (2 fru, 1 glc inulin-type fructo-oligosaccharide) diffusion extracellular to periplasm | Kestose (2 fru, 1 glc inulin-type fructo-oligosaccharide) [extracellular space] <-> Kestose (2 fru, 1 glc inulin-type fructo-oligosaccharide) [periplasm] | several | - | - | -
KPROFEN_GLCtex: Ketoprofen Glucuronide diffusion extracellular to periplasm | Ketoprofen Glucuronide [extracellular space] <-> Ketoprofen Glucuronide [periplasm] | several | - | - | -
KPROFENtex: Ketoprofen (2-(3-Benzoylphenyl)Propionic Acid) diffusion extracellular to periplasm | Ketoprofen (2-(3-Benzoylphenyl)Propionic Acid) [extracellular space] <-> Ketoprofen (2-(3-Benzoylphenyl)Propionic Acid) [periplasm] | several | - | - | -
Ktex: potassium diffusion extracellular to periplasm | potassium [extracellular space] <-> potassium [periplasm] | several | - | - | -
Kt1rpp: potassium transport via uniport reversible (facilitated diffusion), periplasmatic | potassium [periplasm] <-> potassium [cytosol] | several | - | - | -
Kt3pp: potassium proton antiporter irreversible, periplasmatic | H+ [periplasm] + potassium [cytosol] -> H+ [cytosol] + potassium [periplasm] | several | - | - | -
LACTLtex: Lactulose diffusion extracellular to periplasm | Lactulose [extracellular space] <-> Lactulose [periplasm] | several | - | - | -
LACTLtpp: Lactulose transport via proton symport, periplasmatic | H+ [periplasm] + Lactulose [periplasm] <-> H+ [cytosol] + Lactulose [cytosol] | several | - | - | -
LAC_Dtex: D-lactate diffusion extracellular to periplasm | D-lactate [extracellular space] <-> D-lactate [periplasm] | several | - | - | -
D_LACt2pp: D-Lactate Transport via Proton Symport, periplasmatic | H+ [periplasm] + D-lactate [periplasm] <-> H+ [cytosol] + D-lactate [cytosol] | several | - | - | -
LAC_Ltex: L-lactate diffusion extracellular to periplasm | L-lactate [extracellular space] <-> L-lactate [periplasm] | several | - | - | -
L_LACt2rpp: L-Lactate Reversible Transport via Proton Symport, periplasmatic | H+ [periplasm] + L-lactate [periplasm] <-> H+ [cytosol] + L-lactate [cytosol] | several | - | - | -
LCTStex: Lactose diffusion extracellular to periplasm | Lactose [extracellular space] <-> Lactose [periplasm] | several | - | - | -
LCTSabcpp: lactose transport via ABC system (import), periplasmatic | ATP [cytosol] + H2O [cytosol] + Lactose [periplasm] -> ADP [cytosol] + H+ [cytosol] + Lactose [cytosol] + phosphate [cytosol] | several | - | - | -
LEU_Ltex: L-leucine diffusion extracellular to periplasm | L-leucine [extracellular space] <-> L-leucine [periplasm] | several | - | - | -
LEUt2rpp: L-leucine reversible transport via proton symport, periplasmatic | H+ [periplasm] + L-leucine [periplasm] <-> H+ [cytosol] + L-leucine [cytosol] | several | - | - | -
LST4EXPtex: Losartan-E3174/ losartan-M6 diffusion extracellular to periplasm | Losartan-E3174/ losartan-M6 [extracellular space] <-> Losartan-E3174/ losartan-M6 [periplasm] | several | - | - | -
LSTN1GLUCtex: Losartan-N1-glucuronide diffusion extracellular to periplasm | Losartan-N1-glucuronide [extracellular space] <-> Losartan-N1-glucuronide [periplasm] | several | - | - | -
LSTNM4tex: Losartan-M4 (glucuronide derivative) diffusion extracellular to periplasm | Losartan-M4 (glucuronide derivative) [extracellular space] <-> Losartan-M4 (glucuronide derivative) [periplasm] | several | - | - | -
LSTNM7tex: Losartan-N2-glucuronide / Losartan-M7 diffusion extracellular to periplasm | Losartan-N2-glucuronide / Losartan-M7 [extracellular space] <-> Losartan-N2-glucuronide / Losartan-M7 [periplasm] | several | - | - | -
LSTNtex: Losartan diffusion extracellular to periplasm | Losartan [extracellular space] <-> Losartan [periplasm] | several | - | - | -
M01989tex: Glycodeoxycholic Acid diffusion extracellular to periplasm | Glycodeoxycholic Acid [extracellular space] <-> Glycodeoxycholic Acid [periplasm] | several | - | - | -
MALTTRtex: maltotriose diffusion extracellular to periplasm | maltotriose [extracellular space] <-> maltotriose [periplasm] | several | - | - | -
MALTTRabcpp: Maltotriose transport via ABC system, periplasmatic | ATP [cytosol] + H2O [cytosol] + maltotriose [periplasm] -> ADP [cytosol] + H+ [cytosol] + maltotriose [cytosol] + phosphate [cytosol] | several | 3.6.3 | - | -
MALTtex: Maltose diffusion extracellular to periplasm | Maltose [extracellular space] <-> Maltose [periplasm] | several | - | - | -
MALTabcpp: maltose transport via ABC system, periplasmatic | ATP [cytosol] + H2O [cytosol] + Maltose [periplasm] -> ADP [cytosol] + H+ [cytosol] + Maltose [cytosol] + phosphate [cytosol] | several | 3.6.3.19 | - | -
MANTRtex: mannotriose (beta-1,4) diffusion extracellular to periplasm | mannotriose (beta-1,4) [extracellular space] <-> mannotriose (beta-1,4) [periplasm] | several | - | - | -
MANTRabcpp: mannotriose transport via ABC transporter, periplasmatic | ATP [cytosol] + H2O [cytosol] + mannotriose (beta-1,4) [periplasm] -> ADP [cytosol] + H+ [cytosol] + mannotriose (beta-1,4) [cytosol] + phosphate [cytosol] | several | - | - | -
MANtex: D-Mannose diffusion extracellular to periplasm | D-Mannose [extracellular space] <-> D-Mannose [periplasm] | several | - | - | -
MANabcpp: mannose transport via ABC transporter, periplasmatic | ATP [cytosol] + H2O [cytosol] + D-Mannose [periplasm] -> ADP [cytosol] + H+ [cytosol] + D-Mannose [cytosol] + phosphate [cytosol] | several | - | - | -
MDZGLCtex: Midazolam-Glucuronide diffusion extracellular to periplasm | Midazolam-Glucuronide [extracellular space] <-> Midazolam-Glucuronide [periplasm] | several | - | - | -
MDZ_GLCtex: Midazolam Glucuronide diffusion extracellular to periplasm | Midazolam Glucuronide [extracellular space] <-> Midazolam Glucuronide [periplasm] | several | - | - | -
MDZtex: Midazolam diffusion extracellular to periplasm | Midazolam [extracellular space] <-> Midazolam [periplasm] | several | - | - | -
MELIBtex: Melibiose diffusion extracellular to periplasm | Melibiose [extracellular space] <-> Melibiose [periplasm] | several | - | - | -
MELIBabcpp: melibiose transport via ABC system (import), periplasmatic | ATP [cytosol] + H2O [cytosol] + Melibiose [periplasm] -> ADP [cytosol] + H+ [cytosol] + Melibiose [cytosol] + phosphate [cytosol] | several | - | - | -
MEOHtex: methanol diffusion extracellular to periplasm | methanol [extracellular space] <-> methanol [periplasm] | several | - | - | -
MEOHt2pp: Methanol Diffusion, periplasmatic | methanol [periplasm] <-> methanol [cytosol] | several | - | - | -
METSOX_R_Ltex: L-methionine-R-sulfoxide diffusion extracellular to periplasm | L-methionine-R-sulfoxide [extracellular space] <-> L-methionine-R-sulfoxide [periplasm] | several | - | - | -
METSOX2abcpp: L-methionine R-oxide transport via ABC system, periplasmatic | ATP [cytosol] + H2O [cytosol] + L-methionine-R-sulfoxide [periplasm] -> ADP [cytosol] + H+ [cytosol] + L-methionine-R-sulfoxide [cytosol] + phosphate [cytosol] | several | - | - | -
METSOX_S_Ltex: L-Methionine Sulfoxide diffusion extracellular to periplasm | L-Methionine Sulfoxide [extracellular space] <-> L-Methionine Sulfoxide [periplasm] | several | - | - | -
METSOX1abcpp: L-methionine S-oxide transport via ABC system, periplasmatic | ATP [cytosol] + H2O [cytosol] + L-Methionine Sulfoxide [periplasm] -> ADP [cytosol] + H+ [cytosol] + L-Methionine Sulfoxide [cytosol] + phosphate [cytosol] | several | - | - | -
MET_Dtex: D-Methionine diffusion extracellular to periplasm | D-Methionine [extracellular space] <-> D-Methionine [periplasm] | several | - | - | -
METDabcpp: D-methionine transport via ABC system, periplasmatic | ATP [cytosol] + H2O [cytosol] + D-Methionine [periplasm] -> ADP [cytosol] + H+ [cytosol] + D-Methionine [cytosol] + phosphate [cytosol] | several | - | - | -
MET_Ltex: L-methionine diffusion extracellular to periplasm | L-methionine [extracellular space] <-> L-methionine [periplasm] | several | - | - | -
METt2rpp: L-methionine reversible transport via proton symport, periplasmatic | H+ [periplasm] + L-methionine [periplasm] <-> H+ [cytosol] + L-methionine [cytosol] | several | - | - | -
MG2tex: magnesium diffusion extracellular to periplasm | magnesium [extracellular space] <-> magnesium [periplasm] | several | - | - | -
MG2abcpp: magnesium transport via ABC system, periplasmatic | ATP [cytosol] + H2O [cytosol] + magnesium [periplasm] -> ADP [cytosol] + H+ [cytosol] + magnesium [cytosol] + phosphate [cytosol] | several | - | - | -
MGt5pp: magnesium transport in/out via permease (no H+), periplasmatic | magnesium [cytosol] <-> magnesium [periplasm] | several | - | - | -
MISO_GLCtex: Misonidazole Glucuronide diffusion extracellular to periplasm | Misonidazole Glucuronide [extracellular space] <-> Misonidazole Glucuronide [periplasm] | several | - | - | -
MISOtex: Misonidazole diffusion extracellular to periplasm | Misonidazole [extracellular space] <-> Misonidazole [periplasm] | several | - | - | -
MK8tpp: Menaquinone Secretion/ Uptake (Menaquinone 8), periplasmatic | Menaquinone 8 [cytosol] <-> Menaquinone 8 [periplasm] | several | - | - | -
MQN8tex: Menaquinone 8 diffusion extracellular to periplasm | Menaquinone 8 [extracellular space] <-> Menaquinone 8 [periplasm] | several | - | - | -
MN2tex: Mn2+ diffusion extracellular to periplasm | Mn2+ [extracellular space] <-> Mn2+ [periplasm] | several | - | - | -
MNt2pp: manganese transport in via proton symport, periplasmatic | H+ [periplasm] + Mn2+ [periplasm] -> H+ [cytosol] + Mn2+ [cytosol] | several | - | - | -
MQN7tepp: Menaquinone 7 secretion, periplasmatic | Menaquinone 7 [cytosol] -> Menaquinone 7 [periplasm] | several | - | - | -